Benzoate degradation - Chitinophaga caeni
KEGG pathway cbae00362
Organism: Chitinophaga caeni (Prokaryotes > Bacteria > Bacteroidota > Chitinophaga)
Derived from the reference map by orthology, which does not show that the pathway is active here.
Class: Metabolism > Xenobiotics biodegradation and metabolism

Reactions:
  Catechol => 2-Hydroxymuconate semialdehyde. Catechol + Oxygen <=> 2-Hydroxymuconate semialdehyde (R00816, EC 1.13.11.2). Catalysed by catechol 2,3-dioxygenase: COR50_04410.
  3-Oxoadipyl-CoA => Succinyl-CoA + Acetyl-CoA. Succinyl-CoA + Acetyl-CoA <=> CoA + 3-Oxoadipyl-CoA (R00829, EC 2.3.1.16). Catalysed by acetyl-CoA acyltransferase: COR50_01650.
  3-Hydroxypimeloyl-CoA => 3-Oxopimeloyl-CoA. 3-Hydroxypimeloyl-CoA + NAD+ <=> 3-Oxopimeloyl-CoA + NADH + H+ (R05305, EC 1.1.1.35). Catalysed by 3-hydroxyacyl-CoA dehydrogenase: COR50_01450.
  3-Oxopimeloyl-CoA => Glutaryl-CoA. 3-Oxopimeloyl-CoA + CoA <=> Glutaryl-CoA + Acetyl-CoA (R05586, EC 2.3.1.16). Catalysed by acetyl-CoA acyltransferase: COR50_01650.
  Glutaryl-CoA => Crotonoyl-CoA. Glutaryl-CoA + Electron-transferring flavoprotein <=> Crotonoyl-CoA + Reduced electron-transferring flavoprotein + CO2 (R02488, EC 1.3.8.6). Catalysed by glutaryl-CoA dehydrogenase: COR50_11345.
  Crotonoyl-CoA => (S)-3-Hydroxybutanoyl-CoA. (S)-3-Hydroxybutanoyl-CoA <=> Crotonoyl-CoA + H2O (R03026, EC 4.2.1.17). Catalysed by enoyl-CoA hydratase: COR50_11920.
  (S)-3-Hydroxybutanoyl-CoA => Acetoacetyl-CoA. (S)-3-Hydroxybutanoyl-CoA + NADP+ <=> Acetoacetyl-CoA + NADPH + H+ (R01976, EC 1.1.1.157). Catalysed by 3-hydroxybutyryl-CoA dehydrogenase: COR50_04685, COR50_06275, COR50_11310.
  Acetoacetyl-CoA => Acetyl-CoA. 2 Acetyl-CoA <=> CoA + Acetoacetyl-CoA (R00238, EC 2.3.1.16, 2.3.1.9). Catalysed by acetyl-CoA C-acetyltransferase: COR50_12675, COR50_19490; acetyl-CoA acyltransferase: COR50_01650.
  3-Sulfocatechol => 2-Hydroxymuconate. 3-Sulfocatechol + Oxygen + H2O <=> 2-Hydroxymuconate + Sulfite (R07795, EC 1.13.11.2). Catalysed by catechol 2,3-dioxygenase: COR50_04410.
